Solute transport > carrier-mediated transport > plastidial iron permease (PIC1)
Manihot esculenta, MapMan bin assignment (MapMan store resource 540)

Identifier: 24.2.24
Parent bin: Solute transport > carrier-mediated transport

Genes assigned to this bin (2):
- LOC110619849 (protein TIC 21, chloroplastic)
- LOC110624370 (protein TIC 21, chloroplastic)
